Pathway: Protein export - Candidatus Kinetoplastidibacterium desouzai
KEGG pathway kde03060
Organism: Candidatus Kinetoplastidibacterium desouzai (Prokaryotes > Bacteria > Betaproteobacteria > Kinetoplastidibacterium)
Projected from a reference pathway through KEGG orthologs, so not all of it need apply to this organism.
Class: Genetic Information Processing > Folding, sorting and degradation

## Genes
* CDSE_0160: preprotein translocase subunit SecY [K03076]
* CDSE_0195: preprotein translocase subunit SecE [K03073]
* CDSE_0796: preprotein translocase subunit SecG [K03075]
* CDSE_0338: preprotein translocase subunit SecD [K03072]
* CDSE_0337: preprotein translocase subunit SecF [K03074]
* CDSE_0339: preprotein translocase subunit YajC [K03210]
* CDSE_0203: preprotein translocase subunit YidC [K03217]
* CDSE_0871: preprotein translocase subunit SecA [K03070; EC 7.4.2.8]
* CDSE_0068: preprotein translocase subunit SecB [K03071]
* CDSE_0294: signal recognition particle subunit SRP54 [K03106; EC 3.6.5.4]
* CDSE_0514: fused signal recognition particle receptor [K03110]
* CDSE_0736: signal peptidase I [K03100; EC 3.4.21.89]
* CDSE_0469: signal peptidase II [K03101; EC 3.4.23.36]
